Target: A6I866
Organism: Rattus norvegicus (translated from human by orthology)
Identifier: A6I866

Regulation collected from pathway and interaction resources:
1. Ilk acts on A6I866 [Adhesome, BioGRID, HINT, HPRD, IntAct, Lit-BM-17, PhosphoPoint, SPIKE, Wang; PMID 10592173, 11331308, 11694518, 12432066, 15284246, 16189514, 17353931, 17553790, 19798050, 21516116, 23612611, 23877428, 26186194, 22441983, 20005845, 25502805, 25852190, 26496610, 30367047, 32707033, 33961781, 35271311, 25416956, 31515488, 32296183, 23455922]
2. Map2k1 acts on A6I866 [HPRD, HPRD-phos, PhosphoPoint, PhosphoSite, phosphoELM; PMID 15353548, 18669648, 18691976, 19651622, 19664995, 20068231, 20166139]
3. Mapk1 activates A6I866 [PhosphoSite, SIGNOR, iPTMnet; PMID 15353548, 22955285]
4. Tesk1 (Dual specificity testis-specific protein kinase 1) inhibits A6I866 [Adhesome; PMID 15817463]
5. A0A0G2JSI8 regulates transcription of A6I866 [HTRIdb; PMID 20610535]
6. Foxp3 regulates transcription of A6I866 [HTRIdb; PMID 20554955]
7. Binding partners, no direction known: Actb [Adhesome, Wang; PMID 10592173, 11134073]; Lims1 [Adhesome, HINT, HPRD; PMID 12432066, 26186194, 33961781]; Mocos [HINT, IntAct; PMID 33961781, 21516116, 25416956]